Folate metabolism in Bacteroides massiliensis B84634
Subsystem of AGORA2 Bacteroides massiliensis B84634, a genome-scale metabolic model of Bacteroides massiliensis B84634, version 2.01. It holds 32 reactions and 32 genes.

1. 4-amino-4-deoxychorismate synthase (ADCS), EC 2.6.1.85
   chorismate + L-glutamine → 4-amino-4-deoxychorismate + L-glutamate  (cytosol)
   Genes: 1121098.4.2726_21.peg or 1121098.4.3006_22.peg

2. 4-aminobenzoate synthase (ADCL), EC 4.1.3.38
   4-amino-4-deoxychorismate → 4-Aminobenzoate + proton + Pyruvate  (cytosol)
   Genes: 1121098.4.3005.peg

3. dihydropteroate synthase (DHPS), EC 2.5.1.15
   2-Amino-4-hydroxy-6-hydroxymethyl-7,8-dihydropteridine + 4-Aminobenzoate → Dihydropteroate + Water  (cytosol)
   Genes: g.29559.CDS.2430

4. dihydrofolate synthase (DHFS), EC 6.3.2.12
   ATP + Dihydropteroate + L-glutamate → ADP + 7,8-Dihydrofolate + proton + hydrogenphosphate  (cytosol)
   Genes: 1121098.4.3022_11_19.peg

5. dihydrofolate reductase (DHFOR2), EC 1.5.1.3
   7,8-Dihydrofolate + Nicotinamide adenine dinucleotide phosphate ⇌ Folate + Nicotinamide adenine dinucleotide phosphate - reduced  (cytosol)
   Genes: g.29559.CDS.103

6. Dihydrofolate Reductase (DHFR), EC 1.5.1.3
   7,8-Dihydrofolate + proton + Nicotinamide adenine dinucleotide phosphate - reduced ⇌ Nicotinamide adenine dinucleotide phosphate + 5,6,7,8-Tetrahydrofolate  (cytosol)
   Genes: 1121098.4.1976_12.peg

7. Folylpolyglutamate Synthetase (FPGS), EC 6.3.2.17
   ATP + 4 L-glutamate + 5,6,7,8-Tetrahydrofolate → pentaglutamyl folate (THF) + ADP + 3 Water + proton + hydrogenphosphate  (cytosol)
   Genes: 1121098.3.peg.380

8. TetrahydrofolateL-glutamate gamma-ligase (ADP-forming) (FPGS_tm), EC 6.3.2.17
   ATP + L-glutamate + 5,6,7,8-Tetrahydrofolate → ADP + proton + hydrogenphosphate + Tetrahydrofolyl-[Glu](2)  (cytosol)
   Genes: 1121098.4.3022_11_19.peg

9. Formate-Tetrahydrofolate Ligase (FTHFL), EC 6.3.2.17
   ATP + Formate + 5,6,7,8-Tetrahydrofolate → 10-Formyltetrahydrofolate + ADP + hydrogenphosphate  (cytosol)
   Genes: g.29559.CDS.1866

10. Folylpolyglutamate Synthetase (10Fthf) (FPGS7), EC 6.3.2.17
   10-Formyltetrahydrofolate + ATP + 4 L-glutamate → 10-formyltetrahydrofolate-[Glu](5) + ADP + 3 Water + proton + hydrogenphosphate  (cytosol)
   Genes: g.29559.CDS.74 and g.29559.CDS.74

11. Methenyltetrahydrofolate Cyclohydrolase (MTHFC), EC 3.5.4.9
   Water + 5,10-Methenyltetrahydrofolate ⇌ 10-Formyltetrahydrofolate + proton  (cytosol)
   Genes: g.29559.CDS.1866 or (g.29559.CDS.2111 and g.29559.CDS.2111)

12. Glutamate formiminotransferase (EC 2.1.2.5) @ Glutamate formyltransferase (GLUFORT)
   5-Formiminotetrahydrofolate + L-glutamate ⇌ N-Formimidoyl-L-glutamate + proton + 5,6,7,8-Tetrahydrofolate  (cytosol)
   Genes: g.29559.CDS.2298 or g.29559.CDS.2818

13. Glycine Cleavage System (GLYCL), EC 2.1.2.10
   Glycine + Nicotinamide adenine dinucleotide + 5,6,7,8-Tetrahydrofolate → Carbon dioxide + 5,10-Methylenetetrahydrofolate + Nicotinamide adenine dinucleotide - reduced + Ammonium  (cytosol)
   Genes: g.29559.CDS.3293

14. methylenetetrahydrofolate reductase NADPH2 (METFR), EC 1.5.1.20
   5-Methyltetrahydrofolate + Nicotinamide adenine dinucleotide phosphate ⇌ 2 proton + 5,10-Methylenetetrahydrofolate + Nicotinamide adenine dinucleotide phosphate - reduced  (cytosol)
   Genes: g.29559.CDS.3252

15. Methylenetetrahydrofolate Dehydrogenase (NADP) (MTHFD), EC 1.5.1.5
   5,10-Methylenetetrahydrofolate + Nicotinamide adenine dinucleotide phosphate ⇌ 5,10-Methenyltetrahydrofolate + Nicotinamide adenine dinucleotide phosphate - reduced  (cytosol)
   Genes: g.29559.CDS.2111 and g.29559.CDS.2111

16. aminomethyltransferase (FOMETR)
   5-formyltetrahydrofolate(2-) + proton ⇌ Water + 5,10-Methenyltetrahydrofolate  (cytosol)
   Genes: g.29559.CDS.3293

17. Formiminotetrahydrofolate Cyclodeaminase (Ec 4.3.1.4) (FORTHFC), EC 3.2.1.18
   5-Formiminotetrahydrofolate + 2 proton ⇌ 5,10-Methenyltetrahydrofolate + Ammonium  (cytosol)
   Genes: g.29559.CDS.2305

18. dihydropteroate synthase (DHPS2), EC 2.5.1.15
   4-Aminobenzoate + 6-hydroxymethyl-dihydropterin pyrophosphate → Dihydropteroate + Diphosphate  (cytosol)
   Genes: 1121098.3.peg.2477

19. dihydropteroate synthase (FOLD3), EC 2.5.1.15
   2-Amino-4-hydroxy-6-hydroxymethyl-7,8-dihydropteridine diphosphate + 4-Aminobenzoate → Dihydropteroate + Diphosphate  (cytosol)
   Genes: 1121098.4.2955.peg

20. alkaline phosphatase (Dihydroneopterin) (AKP1), EC 3.1.3.1
   7,8-dihydroneopterin 3-triphosphate(4-) + 3 Water → Dihydroneopterin + 2 proton + 3 hydrogenphosphate  (cytosol)
   Genes: g.29559.CDS.194 or g.29559.CDS.2541

21. dihydroneopterin aldolase (DHNPA), EC 4.1.2.25
   Dihydroneopterin → 2-Amino-4-hydroxy-6-hydroxymethyl-7,8-dihydropteridine + glycolaldehyde  (cytosol)
   Genes: 1121098.4.1083_8.peg or 1121098.4.712_7.peg

22. 2-amino-4-hydroxy-6-hydroxymethyldihydropteridine diphosphokinase (HPPK), EC 2.7.6.3
   2-Amino-4-hydroxy-6-hydroxymethyl-7,8-dihydropteridine + ATP → 2-Amino-4-hydroxy-6-hydroxymethyl-7,8-dihydropteridine diphosphate + AMP + proton  (cytosol)
   Genes: 1121098.4.1401.peg or 1121098.4.166.peg

23. dihydroneopterin aldolase (DHNPA2), EC 4.1.2.25
   Dihydroneopterin → 6-hydroxymethyl dihydropterin + glycolaldehyde  (cytosol)
   Genes: 1121098.3.peg.2073 or 1121098.3.peg.265

24. 6-hydroxymethyl-dihydropterin pyrophosphokinase (HPPK2), EC 2.7.6.3
   6-hydroxymethyl dihydropterin + ATP → 6-hydroxymethyl-dihydropterin pyrophosphate + AMP + proton  (cytosol)
   Genes: 1121098.3.peg.1379 or 1121098.3.peg.3890

25. Meso-diaminopimelate D-dehydrogenase (DAPMDH), EC 1.4.1.16
   meso-2,6-Diaminoheptanedioate + Water + Nicotinamide adenine dinucleotide phosphate ⇌ proton + L-2-Amino-6-oxopimelate + Nicotinamide adenine dinucleotide phosphate - reduced + Ammonium  (cytosol)
   Genes: 1121098.4.1288.peg or 1121098.4.685.peg

26. Dihydroneopterin triphosphate pyrophosphatase (DNTPPA), EC 3.6.1.-
   7,8-dihydroneopterin 3-triphosphate(4-) + Water → Dihydroneopterin monophosphate + proton + Diphosphate  (cytosol)

27. Dihydroneopterin monophosphate dephosphorylase (DNMPPA), EC 3.6.1.-
   Dihydroneopterin monophosphate + Water → Dihydroneopterin + hydrogenphosphate  (cytosol)

28. 5-Formethyltetrahydrofolate Cyclo-Ligase (FTHFCL), EC 6.3.3.2
   5-formyltetrahydrofolate(2-) + ATP → ADP + 5,10-Methenyltetrahydrofolate + hydrogenphosphate  (cytosol)
   Genes: g.29559.CDS.1645

29. GTP 7, 8-8, 9-Dihydrolase (r0120), EC 3.5.4.16
   GTP + Water → Formamidopyrimidine nucleoside triphosphate  (cytosol)
   Genes: g.29559.CDS.2119

30. Formamidopyrimidine Nucleoside Triphosphate 7, 8-8, 9-Dihydrolase (r0775), EC 3.5.4.16
   Formamidopyrimidine nucleoside triphosphate + Water → 2,5-Diaminopyrimidine nucleoside triphosphate + Formate + proton  (cytosol)
   Genes: g.29559.CDS.2119

31. GTP 7, 8-8, 9-Dihydrolase (r0777), EC 3.5.4.16
   2,5-Diaminopyrimidine nucleoside triphosphate → 2,5-Diamino-6-(5-triphosphoryl-3,4-trihydroxy-2-oxopentyl)- amino-4-oxopyrimidine  (cytosol)
   Genes: g.29559.CDS.2119

32. 2-Amino-4-Hydroxy-6- (Erythro-1, 2, 3-Trihydroxypropyl) Dihydropteridine Triphosphate 7, 8-8, 9-Dihydrolase (r0708), EC 3.5.4.16
   7,8-dihydroneopterin 3-triphosphate(4-) + Water → 2,5-Diamino-6-(5-triphosphoryl-3,4-trihydroxy-2-oxopentyl)- amino-4-oxopyrimidine  (cytosol)
   Genes: g.29559.CDS.2119

Genes: 1121098.4.3005.peg, 1121098.4.2726_21.peg, 1121098.4.3006_22.peg, g.29559.CDS.194, g.29559.CDS.2541, 1121098.4.1288.peg, 1121098.4.685.peg, g.29559.CDS.103, 1121098.4.1976_12.peg, 1121098.4.3022_11_19.peg, 1121098.4.1083_8.peg, 1121098.4.712_7.peg, 1121098.3.peg.2073, 1121098.3.peg.265, g.29559.CDS.2430, 1121098.3.peg.2477, 1121098.4.2955.peg, g.29559.CDS.3293, g.29559.CDS.2305, 1121098.3.peg.380, g.29559.CDS.74, g.29559.CDS.1645, g.29559.CDS.1866, g.29559.CDS.2298, g.29559.CDS.2818, 1121098.4.1401.peg, 1121098.4.166.peg, 1121098.3.peg.1379, 1121098.3.peg.3890, g.29559.CDS.3252, g.29559.CDS.2111, g.29559.CDS.2119